Lipid metabolism > phytosterol metabolism > phytosterol C4-demethylation complex
Spirodela polyrhiza, MapMan bin assignment (MapMan store resource 545)

Identifier: 5.5.2
Parent bin: Lipid metabolism > phytosterol metabolism
Child terms with annotated genes: Lipid metabolism > phytosterol metabolism > phytosterol C4-demethylation complex > methylsterol monooxygenase component SMO1 (1); Lipid metabolism > phytosterol metabolism > phytosterol C4-demethylation complex > methylsterol monooxygenase component SMO2 (2); Lipid metabolism > phytosterol metabolism > phytosterol C4-demethylation complex > 3-beta hydroxysteroid dehydrogenase component CSD (2); Lipid metabolism > phytosterol metabolism > phytosterol C4-demethylation complex > sterone ketoreductase component SKR (3); Lipid metabolism > phytosterol metabolism > phytosterol C4-demethylation complex > scaffold protein component ERG28 (1)

Lipid metabolism > phytosterol metabolism > phytosterol C4-demethylation complex > methylsterol monooxygenase component SMO1 (1):
- spipo6g0019400

Lipid metabolism > phytosterol metabolism > phytosterol C4-demethylation complex > methylsterol monooxygenase component SMO2 (2):
- spipo29g0026400
- spipo22g0039800

Lipid metabolism > phytosterol metabolism > phytosterol C4-demethylation complex > 3-beta hydroxysteroid dehydrogenase component CSD (2):
spipo13g0014500, spipo10g0056300

Lipid metabolism > phytosterol metabolism > phytosterol C4-demethylation complex > sterone ketoreductase component SKR (3):
spipo24g0028000, spipo2g0011100, spipo18g0030200

Lipid metabolism > phytosterol metabolism > phytosterol C4-demethylation complex > scaffold protein component ERG28 (1):
spipo9g0023200
